Novobiocin biosynthesis in Caldicellulosiruptor hydrothermalis (strain DSM 18901 / VKM B-2411 / 108)
Subsystem of Path2Models BMID000000140474, a genome-scale metabolic model of Caldicellulosiruptor hydrothermalis (strain DSM 18901 / VKM B-2411 / 108). It holds 2 reactions and 5 genes.
The model assigns no subsystems; reactions are grouped by the KEGG pathway of their KEGG reaction, so a group may be only a fragment of its pathway. Arrows are two-way because the pipeline did not curate directions.

reaction | equation | compartment | EC | gene rule | PMID
MNXR32524_i: L-tyrosine:2-oxoglutarate aminotransferase | 2-oxoglutarate + L-tyrosine zwitterion <=> 3-(4-hydroxyphenyl)pyruvate + L-glutamate | intracellular | 2.6.1.1, 2.6.1.5, 2.6.1.57, 2.6.1.9 | Calhy_1606 or Calhy_1259 or Calhy_1839 | -
MNXR4402_i: Prephenate:NAD+ oxidoreductase(decarboxylating) | prephenate + NAD(+) <=> NADH(2-) + CO(2) + 3-(4-hydroxyphenyl)pyruvate | intracellular | 1.3.1.12, 1.3.1.43, 1.3.1.52 | Calhy_1841 or MetaCyc_GHA8_1888_MONOMER | -